UDP-alpha-D-glucuronate biosynthesis in Prunus persica

Class: Nucleotide-sugar biosynthesis. Proteins placed by automatic annotation (unreviewed entries).

Sub-pathway: UDP-alpha-D-glucuronate from UDP-alpha-D-glucose
Step 1 of 1: UDP-glucose 6-dehydrogenase (EC 1.1.1.22). Genes: PpUGD1 (L0N5L6), UGD (M4QFX1), PRUPE_5G202800 (M5WBS0), PRUPE_7G028000 (M5WC29), PRUPE_1G284300 (M5XLE4)
  UDP-alpha-D-glucose + 2 NAD(+) + H2O = UDP-alpha-D-glucuronate + 2 NADH + 3 H(+) [RHEA:23596]

Not placed at a step:
Other members. Genes: PRUPE_3G257300 (A0A251Q5G0)
